Organism: Brugia malayi. Proteins placed by automatic annotation (unreviewed entries).

Other members. Genes: Bma-rfl-1 (A0A0J9XXU3), bma-ula-1 (Bm2406, A0A0J9Y941)

Pathway: protein neddylation (protein modification) in Brugia malayi.
